Pathway: Degradation of flavonoids - Arthrobacter jinronghuae
KEGG pathway ajr00946
Organism: Arthrobacter jinronghuae (Prokaryotes > Bacteria > Actinomycetota > Arthrobacter)
Projected from a reference pathway through KEGG orthologs, so not all of it need apply to this organism.
Only part of this genome's gene assignments is listed here.
Class: Metabolism > Biosynthesis of other secondary metabolites

[Reactions]
* Daidzin => Daidzein. Daidzin + H2O <=> Daidzein + beta-D-Glucose (R13051, EC 3.2.1.21). Catalysed by beta-glucosidase: N2K98_03200, N2K98_06030, N2K98_08690; beta-glucosidase: N2K98_08800, N2K98_14085.
* Genistin => Genistein. Genistin + H2O <=> Genistein + beta-D-Glucose (R13052, EC 3.2.1.21). Catalysed by beta-glucosidase: N2K98_03200, N2K98_06030, N2K98_08690; beta-glucosidase: N2K98_08800, N2K98_14085.
* Isoquercitrin => Quercetin. Isoquercitrin + H2O <=> Quercetin + beta-D-Glucose (R13065, EC 3.2.1.21). Catalysed by beta-glucosidase: N2K98_03200, N2K98_06030, N2K98_08690; beta-glucosidase: N2K98_08800, N2K98_14085.
* Naringenin 7-O-beta-D-glucoside => Naringenin. Naringenin 7-O-beta-D-glucoside + H2O <=> Naringenin + beta-D-Glucose (R13081, EC 3.2.1.21). Catalysed by beta-glucosidase: N2K98_03200, N2K98_06030, N2K98_08690; beta-glucosidase: N2K98_08800, N2K98_14085.
